Sphingolipid metabolism in Vibrio mimicus VM603
Subsystem of AGORA2 Vibrio mimicus VM603, a genome-scale metabolic model of Vibrio mimicus VM603, version 2.01. It holds 3 reactions and 5 genes.

1. beta-D-Galactosyl-1,4-beta-D-glucosylceramide galactohydrolase
   beta-D-Galactosyl-1,4-beta-D-glucosylceramide + H2O ⇌ D-Galactose + D-glucosyl-N-acylsphingosine  (cytosol)
   Genes: VMB_RS00905 or VMB_RS17470

2. beta-D-Galactosyl-1,4-beta-D-glucosylceramide galactohydrolase
   beta-D-Galactosyl-1,4-beta-D-glucosylceramide + H2O ⇌ beta D-Galactose + D-glucosyl-N-acylsphingosine  (cytosol)
   Genes: VMB_RS00905 or VMB_RS17470

3. Sphingomyelin Phosphodiesterase, EC 3.1.4.12
   H2O + sphingomyelin betaine → choline phosphate(1-) + N-acylsphingosine + H+  (cytosol)
   Genes: VMB_RS11660 or WP_000751256.1 or VMB_RS08680